Organism: Exophiala mesophila. Proteins placed by automatic annotation (unreviewed entries).

Other members. Genes: PV10_04279 (A0A0D1ZGZ3)

Pathway: S-adenosylmethioninamine biosynthesis (amine and polyamine biosynthesis) in Exophiala mesophila.
